Protein ubiquitination in Toxoplasma gondii ME49

Class: Protein modification. Proteins placed by automatic annotation (unreviewed entries).

Other members. Genes: TGME49_264860 (S8EWF0), TGME49_215440 (S8EZB0), TGME49_226780 (S8F101), TGME49_203320 (S8F5Z3), TGME49_205600 (S8F8R8), TGME49_290290 (S8G8F6), TGME49_229440 (S8GB95), TGME49_295658 (S8GV32), TGME49_295710 (S8GV37), TGME49_207680 (A0A125YIV5), TGME49_320210 (A0A125YIX7), TGME49_280490 (A0A125YQ09), TGME49_217220 (A0A125YVQ7)
